D-alanine biosynthesis in Brevundimonas halotolerans

Class: Amino-acid biosynthesis. Proteins placed by automatic annotation (unreviewed entries).

Sub-pathway: D-alanine from L-alanine
Step 1 of 1: alanine racemase (EC 5.1.1.1). Genes: FHS65_000082 (A0A7W9E6U4)
  L-alanine = D-alanine [RHEA:20249]
